FMN biosynthesis in Halomonas salipaludis

Class: Cofactor biosynthesis. Proteins placed by automatic annotation (unreviewed entries).

Sub-pathway: FMN from riboflavin (ATP route)
Step 1 of 1: riboflavin kinase (EC 2.7.1.26); FAD synthase (EC 2.7.7.2). Genes: ribF (CK498_22600, A0A2A2EP77)
  riboflavin + ATP = FMN + ADP + H(+) [RHEA:14357]
  FMN + ATP + H(+) = FAD + diphosphate [RHEA:17237]
